Cobalamin transport and metabolism - Pedobacter mucosus
KEGG pathway pmuo04980
Organism: Pedobacter mucosus (Prokaryotes > Bacteria > Bacteroidota > Pedobacter)
Derived from the reference map by orthology, which does not show that the pathway is active here.
Class: Organismal Systems > Digestive system

## Interactions and regulation (reference wiring, genes placed by orthology)
- Key: -> activation, -| inhibition, => induced expression, =| repressed expression, --- binding, -+- dissociation, ..> indirect effect, -/- lost interaction, ... state change.
- LOK61_07720 [MMAB] -> Cob(II)alamin (binding/association)
- Cobamide coenzyme --- meaB

## Genes
- LOK61_07720: cob(I)yrinic acid a,c-diamide adenosyltransferase [K00798; EC 2.5.1.17]
- meaB (LOK61_18875): methylmalonyl Co-A mutase-associated GTPase MeaB [K07588; EC 3.6.5.-]
- metH (LOK61_19710): methionine synthase [K00548; EC 2.1.1.13]
